# Or3a1c
Organism: Mus musculus (translated from human by orthology)
Evidence: text mining, prediction, high-throughput screens or automatic expansion of pathway diagrams; not curated as such by hand
Identifier: Q8VFX8

Text-mined or predicted regulation:
Transcription factors without a cited paper, each regulates transcription of Or3a1c: Gata3, Stat1 [PAZAR, DoRothEA confidence D]